Abca9
Organism: Mus musculus (translated from human by orthology)
Evidence: text mining, prediction, high-throughput screens or automatic expansion of pathway diagrams; not curated as such by hand
Identifier: Q8K449
Protein name: ATP-binding cassette sub-family A member 9

Text-mined or predicted regulation:
Transcription factors without a cited paper, each regulates transcription of Abca9: Cebpa, Ctcf, Egr1, Esr1, Fos, Gata2, Hnf4a, Stat1 [PAZAR, DoRothEA confidence D]; E2f5 [ReMap, DoRothEA confidence D]